MapMan bin: Cell cycle organisation > cell cycle control > cyclin-dependent regulation > cyclin activities > cyclin (CYCP)
Species: Musa acuminata
Database: MapMan bin assignment (PLAZA 5.0)
Identifier: 13.1.1.1.7
Parent bin: Cell cycle organisation > cell cycle control > cyclin-dependent regulation > cyclin activities

Genes assigned to this bin (6):
Ma04_g31150, Ma04_g21130, Ma05_g07730, Ma02_g12250, Ma05_g12330, Ma11_g24250
